geranylgeranyl diphosphate biosynthesis

Organism: Calotropis gigantea
Source: CgiganteaCyc enzyme list, placed on PMN pathways by enzyme name (computationally predicted pathway/genome database)

Reaction steps:
1. (2E,6E)-farnesyl diphosphate + 3-methylbut-3-en-1-yl diphosphate => geranylgeranyl diphosphate + diphosphate (EC 2.5.1.29; FARNESYLTRANSTRANSFERASE-RXN)
   enzyme: geranylgeranyl diphosphate synthase, encoded by CAL_G009759, CAL_G009150, CAL_G005869, CAL_G007737, CAL_G013556

Genes (5): CAL_G009759, CAL_G009150, CAL_G005869, CAL_G007737, CAL_G013556

Identifier: PWY-5120
Synonyms: GGPP biosynthesis
Pathway class: Geranylgeranyl Diphosphate Biosynthesis
Part of: superpathway of phylloquinol biosynthesis; superpathway of geranylgeranyldiphosphate biosynthesis I (via mevalonate); superpathway of geranylgeranyl diphosphate biosynthesis II (via MEP)
Linked pathways: (2E,6E)-farnesyl diphosphate -> trans, trans-farnesyl diphosphate biosynthesis
Evidence in the reference record: computational

Summary (from the reference record of this pathway):
General Information: Geranylgeranyl pyrophosphate (GGPP) is a crucial compound involved in the biosynthesis of a variety of terpenoids including chlorophylls, carotenoids, tocopherols, plastoquinones, and the plant hormones gibberellin and abscisic acid [PMID 12427975]. Moreover, GGPP is also used in posttranslational modifications of proteins (geranylgeranylation) which is important for membrane adhesion as well as the function of some proteins [PMID 11500541, 16183844]. In plants, GGPP is synthesized in two compartments at least: the cytosol and plastids. In both these compartments the formation of GGPP from isopentenyl pyrophosphate (IPP) and dimethylallyl pyrophosphate (DMAPP) is achieved through the same sequence of reactions, but the origin of the IPP and DMAPP differs. In the plastid, these compounds come from the methylerythritol phosphate pathway I whereas in the cytosol, they come from the mevalonate pathway I. The metabolic fate of GGPP also differs in the two compartments. Cytosolic GGPP is primarily used for protein geranylgeranylation whereas plastidic GGPP is used as an input into many important metabolic pathways [PMID 12427975].
